Clusters of the STRING functional association network
Organism: Trifolium pratense

Mixed, incl. Protein phosphatase inhibitor 2 (IPP-2), and Regulation of proton transport: L195_g048203, L195_g053830, L195_g044173, L195_g046356, L195_g019800
Mixed, incl. Inositol 5-phosphatase, and Protein of unknown function DUF829, TMEM53: L195_g041548, L195_g017396, L195_g020021, L195_g021868, L195_g024708, L195_g005002
Mixed, incl. Jacalin-like lectin domain, and Barwin domain: L195_g048912, L195_g050199, L195_g060842, L195_g038534, L195_g024659
Mostly uncharacterized, incl. Heavy metal-associated isoprenylated plant protein 1/3/5/6, and Protein BRANCHLESS TRICHOME-like: L195_g058084, L195_g053490, L195_g030324, L195_g035048, L195_g037245, L195_g038631, L195_g039051, L195_g040079, L195_g040344, L195_g040643, L195_g041456, L195_g044852, L195_g047417, L195_g015601, L195_g016298, L195_g020086, L195_g023440, L195_g025690, L195_g026690, L195_g001449, L195_g003003, L195_g008538, L195_g010706
Mixed, incl. Protein BRANCHLESS TRICHOME-like, and Protodermal factor 1: L195_g058084, L195_g053490, L195_g030324, L195_g037245, L195_g038631, L195_g040079, L195_g040643, L195_g015601, L195_g020086, L195_g001449, L195_g008538, L195_g010706
Mixed, incl. Protodermal factor 1, and Protein BRANCHLESS TRICHOME-like: L195_g058084, L195_g053490, L195_g030324, L195_g008538, L195_g010706
Mixed, incl. mTERF, and Casparian strip membrane protein: L195_g035048, L195_g040344, L195_g044852, L195_g016298, L195_g023440, L195_g025690, L195_g026690, L195_g003003
Mostly uncharacterized, incl. Cell wall/vacuolar inhibitor of fructosidase, and Chloroplast enhancing stress tolerance protein: L195_g055529, L195_g027059, L195_g035226, L195_g035548, L195_g042115, L195_g043117, L195_g021674, L195_g024946, L195_g004711, L195_g004878, L195_g010911, L195_g013466, L195_g014269, L195_g014487
Mixed, incl. Cell wall/vacuolar inhibitor of fructosidase, and Chloroplast enhancing stress tolerance protein: L195_g055529, L195_g035226, L195_g042115, L195_g021674, L195_g024946, L195_g004878, L195_g014269
Mixed, incl. Heavy metal-associated isoprenylated plant protein 1/3/5/6, and Domain of unknown function DUF630: L195_g027059, L195_g043117, L195_g004711, L195_g013466, L195_g014487
Mostly uncharacterized, incl. Protein of unknown function (DUF620), and Transcription factor bHLH95-like, basic helix-loop-helix domain: L195_g048476, L195_g048959, L195_g058561, L195_g050753, L195_g059215, L195_g060289, L195_g052274, L195_g052943, L195_g061619, L195_g061643, L195_g061711, L195_g053572, L195_g054029, L195_g055032, L195_g063238, L195_g057145, L195_g027600, L195_g031164, L195_g032837, L195_g033706, L195_g036394, L195_g039038, L195_g039087, L195_g039217, L195_g039462, L195_g040002, L195_g041354, L195_g041747, L195_g043188, L195_g043261, L195_g043341, L195_g043532, L195_g043615, snakin-1, L195_g017393, L195_g018303, L195_g018675, L195_g019351, L195_g021685, L195_g025623, L195_g000707, L195_g005828, L195_g006496, L195_g007588, L195_g014026, L195_g014272
Mostly uncharacterized, incl. Protein of unknown function (DUF620), and PLAT/LH2 domain: L195_g048476, L195_g048959, L195_g058561, L195_g059215, L195_g060289, L195_g052274, L195_g052943, L195_g061619, L195_g061643, L195_g061711, L195_g053572, L195_g054029, L195_g063238, L195_g057145, L195_g027600, L195_g031164, L195_g032837, L195_g033706, L195_g036394, L195_g039087, L195_g039217, L195_g039462, L195_g040002, L195_g041354, L195_g041747, L195_g043188, L195_g043261, L195_g043341, L195_g043532, snakin-1, L195_g017393, L195_g019351, L195_g021685, L195_g025623, L195_g000707, L195_g005828, L195_g006496, L195_g007588, L195_g014026, L195_g014272
Mostly uncharacterized, incl. PLAT/LH2 domain, and Petal formation-expressed: L195_g048476, L195_g048959, L195_g058561, L195_g052274, L195_g061619, L195_g054029, L195_g063238, L195_g027600, L195_g031164, L195_g032837, L195_g036394, L195_g039087, L195_g039217, L195_g040002, L195_g041354, L195_g041747, L195_g043341, snakin-1, L195_g017393, L195_g021685, L195_g025623, L195_g000707, L195_g006496, L195_g014026
Mostly uncharacterized, incl. Protein of unknown function (DUF620), and Gibberellin regulated protein: L195_g048476, L195_g048959, L195_g052274, L195_g061619, L195_g063238, L195_g027600, L195_g031164, L195_g032837, L195_g036394, L195_g039087, L195_g039217, L195_g041354, L195_g043341, snakin-1, L195_g017393, L195_g021685, L195_g000707, L195_g006496
Mostly uncharacterized, incl. Gibberellin regulated protein, and N6-(Delta2-isopentenyl)-adenosine 5-monophosphate phosphoribohydrolase activity: L195_g048476, L195_g048959, L195_g061619, L195_g063238, L195_g027600, L195_g032837, L195_g036394, L195_g039217, L195_g041354, L195_g043341, snakin-1, L195_g017393, L195_g021685
Mixed, incl. Gibberellin regulated protein, and N6-(Delta2-isopentenyl)-adenosine 5-monophosphate phosphoribohydrolase activity: L195_g048959, L195_g061619, L195_g027600, L195_g032837, L195_g039217, snakin-1
Mixed, incl. Protein of unknown function (DUF620), and Dimerisation domain: L195_g052274, L195_g031164, L195_g039087, L195_g000707, L195_g006496
Mixed, incl. Purine nucleobase transmembrane transport, and PLAT/LH2 domain: L195_g058561, L195_g054029, L195_g040002, L195_g041747, L195_g025623, L195_g014026
Glycine-tRNA synthetase, heterodimeric: L195_g052952, L195_g041744, L195_g015200, L195_g017473, L195_g022257, L195_g008259
Mostly uncharacterized, incl. At4g08330-like, and Protein glutamine dumper: L195_g059215, L195_g052943, L195_g053572, L195_g057145, L195_g033706, L195_g043188, L195_g043261, L195_g043532, L195_g019351, L195_g005828, L195_g007588, L195_g014272
Mixed, incl. Protein glutamine dumper, and Transcription factor bHLH95-like, basic helix-loop-helix domain: L195_g059215, L195_g052943, L195_g057145, L195_g033706, L195_g043188, L195_g043261, L195_g043532
Mixed, incl. Cupin, and Regulation of cell wall macromolecule metabolic process: L195_g050753, L195_g055032, L195_g043615, L195_g018303, L195_g018675
Mixed, incl. External side of plasma membrane, and Protein of unknown function (DUF620): L195_g048013, L195_g051560, L195_g060105, L195_g052533, L195_g052580, L195_g053698, L195_g029888, L195_g036253, L195_g039337, L195_g039861, L195_g042792, L195_g044984, L195_g017633, L195_g018042, L195_g020334, L195_g026239, L195_g007654, L195_g010171, L195_g006092
Mixed, incl. Vernalization response, and Synthesis of Lipoxins (LX): L195_g048013, L195_g051560, L195_g060105, L195_g052533, L195_g052580, L195_g036253, L195_g039337, L195_g044984, L195_g018042, L195_g006092
Mixed, incl. External side of plasma membrane, and Protein of unknown function (DUF620): L195_g048013, L195_g051560, L195_g052580, L195_g036253, L195_g044984
Mixed, incl. Vernalization response, and Synthesis of Lipoxins (LX): L195_g060105, L195_g052533, L195_g039337, L195_g018042, L195_g006092
Mixed, incl. At4g28100-like, and External side of plasma membrane: L195_g053698, L195_g029888, L195_g039861, L195_g007654, L195_g010171
Mixed, incl. Protein of unknown function (DUF620), and Regulation of amine transport: L195_g048499, L195_g048991, L195_g051119, L195_g052990, L195_g053157, L195_g053828, L195_g056114, L195_g027892, L195_g028272, L195_g032704, L195_g035488, L195_g036964, L195_g037484, L195_g039802, L195_g041261, L195_g041648, L195_g047325, L195_g016944, L195_g017426, L195_g018473, L195_g019398, L195_g003369, L195_g005977, L195_g012492
Mostly uncharacterized, incl. Gibberellin regulated protein, and At4g28100-like: L195_g048499, L195_g048991, L195_g051119, L195_g056114, L195_g028272, L195_g035488, L195_g036964, L195_g037484, L195_g041648, L195_g047325, L195_g017426, L195_g018473, L195_g005977
Mixed, incl. At4g28100-like, and Regulation of amine transport: L195_g048499, L195_g028272, L195_g035488, L195_g041648, L195_g017426, L195_g018473
Mixed, incl. Regulation of amine transport, and Protein of unknown function (DUF620): L195_g052990, L195_g027892, L195_g032704, L195_g039802, L195_g041261, L195_g003369, L195_g012492
Mixed, incl. At4g28100-like, and Petal formation-expressed: L195_g059128, L195_g055927, L195_g029110, L195_g037286, L195_g037388
Mixed, incl. Regulation of amine transport, and Fasciclin-like arabinogalactan protein, group A: L195_g059559, L195_g029036, L195_g030832, L195_g036328, L195_g037793, L195_g041939, L195_g042058, L195_g042180, L195_g046063, L195_g018231, L195_g020214, L195_g025544, L195_g001896
Mixed, incl. Petal formation-expressed, and Alpha-Amylase Inhibitors (AAI), Lipid Transfer (LT) and Seed Storage (SS) Protein: L195_g059559, L195_g036328, L195_g042058, L195_g046063, L195_g001896
Serine-tRNA ligase, type1, and SNARE associated Golgi protein: L195_g048821, L195_g051659, L195_g027914, L195_g028775, L195_g034110, L195_g037345, L195_g020805, L195_g023781, L195_g013897
Mixed, incl. Protein of unknown function DUF1685, and Meiosis regulator and mRNA stability factor 1: L195_g048046, L195_g059877, L195_g059887, L195_g029568, L195_g037058, L195_g047800, L195_g026876
Mixed, incl. Petal formation-expressed, and MACPF domain-containing protein CAD1/NSL1-like: L195_g055628, L195_g001856, L195_g032987, L195_g038051, L195_g039364, L195_g042426
Mostly uncharacterized, incl. Uncharacterized protein At4g22758-like, and Purine nucleobase transmembrane transport: L195_g054319, L195_g028250, L195_g032191, L195_g034267, L195_g040313, L195_g042568, L195_g045301, L195_g016216, L195_g019068, L195_g021432, L195_g000500, L195_g002711, L195_g003980, L195_g004401
Mixed, incl. Uncharacterized protein At4g22758-like, and Purine nucleobase transmembrane transport: L195_g028250, L195_g032191, L195_g034267, L195_g040313, L195_g002711, L195_g004401
Mixed, incl. VQ motif-containing protein 15/22, and Electron-transferring-flavoprotein dehydrogenase activity: L195_g060734, L195_g056419, L195_g057819, L195_g042806, L195_g019490, L195_g024408
